# RNA processing > mRNA sequestration

Organism: Aegilops tauschii
Source: MapMan bin assignment (PLAZA 5.0)

RNA processing > mRNA sequestration > mRNA endoribonuclease (G3BP) (6):
- AET2Gv20367400
- AET2Gv20629000
- AET2Gv20825500
- AET3Gv20888500
- AET7Gv20682900
- AET7Gv21019700

RNA processing > mRNA sequestration > mRNA-binding regulatory factor (TZF) (9):
AET5Gv20252400, AET1Gv20176300, AET2Gv20234400, AET3Gv21259600, AET2Gv20420500, AET4Gv20068900, AET3Gv20235900, AET2Gv20235300, AET1Gv20826600

RNA processing > mRNA sequestration > mRNA-binding regulatory factor (UBP1) (3):
AET2Gv20352400, AET4Gv20349100, AET7Gv20617600

RNA processing > mRNA sequestration > mRNA-binding regulatory factor (RBP45/47) (8):
AET2Gv20472500 AET2Gv20598600 AET2Gv20719400 AET2Gv21042500 AET4Gv20702900 AET5Gv20575300 AET6Gv20259900 AET6Gv20528000

RNA processing > mRNA sequestration > ribonuclease (TSN) (2):
AET4Gv20056700, AET5Gv21162800

Identifier: 16.8
Parent bin: RNA processing
Child terms with annotated genes: RNA processing > mRNA sequestration > mRNA endoribonuclease (G3BP) (6); RNA processing > mRNA sequestration > mRNA-binding regulatory factor (TZF) (9); RNA processing > mRNA sequestration > mRNA-binding regulatory factor (UBP1) (3); RNA processing > mRNA sequestration > mRNA-binding regulatory factor (RBP45/47) (8); RNA processing > mRNA sequestration > ribonuclease (TSN) (2)
